Urea degradation in Mycolicibacterium cosmeticum

Class: Nitrogen metabolism. Proteins placed by automatic annotation (unreviewed entries).

Sub-pathway: CO(2) and NH(3) from urea (urease route)
Step 1 of 1: urease (EC 3.5.1.5). Genes: ureA (BN977_00120, W9AIP8), ureB (BN977_00119, W9AR18), ureC (BN977_00118, W9ARW4)
  urea + 2 H2O + H(+) = hydrogencarbonate + 2 NH4(+) [RHEA:20557]
